Streptomycin biosynthesis - Homoserinimonas hongtaonis
KEGG pathway salc00521
Organism: Homoserinimonas hongtaonis (Prokaryotes > Bacteria > Actinomycetota > Homoserinimonas)
Genes are placed on KEGG's reference pathway by orthology. The organism may not use every step.
Class: Metabolism > Biosynthesis of other secondary metabolites

[dTDP-L-Rha biosynthesis, Glc-1P => dTDP-L-Rha (module M00793, complete in this genome)]
1) D-Glucose 1-phosphate => dTDP-glucose. dTTP + D-Glucose 1-phosphate <=> Diphosphate + dTDP-glucose (R02328, EC 2.7.7.24). Catalysed by glucose-1-phosphate thymidylyltransferase: rfbA (C2138_02880).
2) dTDP-glucose => dTDP-4-oxo-6-deoxy-D-glucose. dTDP-glucose <=> dTDP-4-oxo-6-deoxy-D-glucose + H2O (R06513, EC 4.2.1.46). Catalysed by dTDP-glucose 4,6-dehydratase: rfbB (C2138_02855).
3) dTDP-4-oxo-6-deoxy-D-glucose <=> dTDP-4-dehydro-beta-L-rhamnose (R06514, EC 5.1.3.13). Catalysed by dTDP-4-dehydrorhamnose 3,5-epimerase: C2138_02875.
4) dTDP-4-dehydro-beta-L-rhamnose => dTDP-L-rhamnose. dTDP-L-rhamnose + NADP+ <=> dTDP-4-dehydro-beta-L-rhamnose + NADPH + H+ (R02777, EC 1.1.1.133). Catalysed by dTDP-4-dehydrorhamnose reductase: rfbD (C2138_02850).

[Further reactions]
* D-Glucose 1-phosphate <=> D-Glucose 6-phosphate (R08639, EC 5.4.2.2). Catalysed by phosphoglucomutase: C2138_00415.
* D-Glucose 6-phosphate <=> 1D-myo-Inositol 3-phosphate (R07324, EC 5.5.1.4). Catalysed by myo-inositol-1-phosphate synthase: C2138_13470.
* D-Glucose => D-Glucose 6-phosphate. ATP + D-Glucose <=> ADP + D-Glucose 6-phosphate (R00299, EC 2.7.1.2). Catalysed by glucokinase: C2138_04285; glucokinase: C2138_01375, C2138_05720.

[Modules complete in this genome]
* dTDP-L-Rha biosynthesis, Glc-1P => dTDP-L-Rha (M00793)
